One subsystem of Gut microbiome atlas model msp_1661, a genome-scale metabolic model of unclassified Acholeplasmatales (metagenomic species pangenome msp_1661): 4 reactions.
The model file names no subsystems; reactions are grouped by the subsystem or pathway that their identifiers have in BiGG, VMH, KEGG or MetaCyc, so a group may be only a fragment of its pathway.

- 2-Oxoglutarate + L-Tyrosine <-> L-Glutamate + p-hydroxyphenylpyruvate in the cytosol. L-Tyrosine:2-oxoglutarate aminotransferase (EC 2.6.1.1, 2.6.1.1, 2.6.1.9, 2.6.1.5, 2.6.1.57, 2.6.1.9), no gene assigned.
- H2O + 4-Hydroxybenzoyl-CoA -> CoA + H+ + 4-Hydroxybenzoate in the cytosol. 4-Hydroxybenzoyl-CoA hydrolase (EC 3.1.2.23), no gene assigned.
- SHCHC -> H2O + Succinylbenzoate in the cytosol. O-succinylbenzoate-CoA synthase (EC 4.2.1.-, 4.2.1.113), no gene assigned.
- H+ + Succinylbenzoyl-CoA -> H2O + 1,4-Dihydroxy-2-naphthoyl-CoA in the cytosol. rxn05024 (EC 4.1.3.36), no gene assigned.

Subsystem: Ubiquinone and other terpenoid-quinone biosynthesis